Molybdopterin biosynthesis in Desulfobacula phenolica

Class: Cofactor biosynthesis. Proteins placed by automatic annotation (unreviewed entries).

Member: molybdopterin synthase (EC 2.8.1.12). Genes: SAMN04487931_104251 (A0A1H2FN69)
  2 [molybdopterin-synthase sulfur-carrier protein]-C-terminal-Gly-aminoethanethioate + cyclic pyranopterin phosphate + H2O = molybdopterin + 2 [molybdopterin-synthase sulfur-carrier protein]-C-terminal Gly-Gly + 2 H(+) [RHEA:26333]
Member: molybdopterin molybdotransferase (EC 2.10.1.1). Genes: SAMN04487931_1102 (A0A1H2IZ07), SAMN04487931_110147 (A0A1H2J4D2), SAMN04487931_110150 (A0A1H2J4G6), SAMN04487931_11169 (A0A1H2J998), SAMN04487931_11170 (A0A1H2JA78), SAMN04487931_11545 (A0A1H2JTY1), SAMN04487931_11847 (A0A1H2K0P1), SAMN04487931_11853 (A0A1H2K0V2)
  adenylyl-molybdopterin + molybdate = Mo-molybdopterin + AMP + H(+) [RHEA:35047]
Member: GTP 3',8-cyclase (EC 4.1.99.22). Genes: SAMN04487931_10427 (A0A1H2F927)
  GTP + AH2 + S-adenosyl-L-methionine = (8S)-3',8-cyclo-7,8-dihydroguanosine 5'-triphosphate + 5'-deoxyadenosine + L-methionine + A + H(+) [RHEA:49576]
Member: cyclic pyranopterin monophosphate synthase (EC 4.6.1.17). Genes: moaC (SAMN04487931_104250, A0A1H2FN59)
  (8S)-3',8-cyclo-7,8-dihydroguanosine 5'-triphosphate = cyclic pyranopterin phosphate + diphosphate [RHEA:49580]
Other members. Genes: SAMN04487931_104254 (A0A1H2FNA3)
